# Valine, leucine and isoleucine biosynthesis - Thermoflexus hugenholtzii
KEGG pathway thug00290
Organism: Thermoflexus hugenholtzii (Prokaryotes > Bacteria > Chloroflexota > Thermoflexus)
Projected from a reference pathway through KEGG orthologs, so not all of it need apply to this organism.
Only part of this genome's gene assignments is listed here.
Class: Metabolism > Amino acid metabolism

Valine/isoleucine biosynthesis, pyruvate => valine / 2-oxobutanoate => isoleucine (module M00019, complete in this genome):
(1) Pyruvate => (S)-2-Acetolactate. (S)-2-Acetolactate + CO2 <=> 2 Pyruvate (R00226, EC 2.2.1.6). Catalysed by acetolactate synthase I/III small subunit: ilvN (KNN16_14290).
(2) (S)-2-Acetolactate <=> 3-Hydroxy-3-methyl-2-oxobutanoic acid (R05071, EC 1.1.1.86). Catalysed by ketol-acid reductoisomerase: ilvC (KNN16_14285).
(3) 3-Hydroxy-3-methyl-2-oxobutanoic acid <=> (R)-2,3-Dihydroxy-3-methylbutanoate. (R)-2,3-Dihydroxy-3-methylbutanoate + NADP+ <=> 3-Hydroxy-3-methyl-2-oxobutanoic acid + NADPH + H+ (R04440, EC 1.1.1.86). Catalysed by ketol-acid reductoisomerase: ilvC.
  Alternative to steps 2-3: (S)-2-Acetolactate => (R)-2,3-Dihydroxy-3-methylbutanoate. (R)-2,3-Dihydroxy-3-methylbutanoate + NADP+ <=> (S)-2-Acetolactate + NADPH + H+ (R04439, EC 1.1.1.86). Catalysed by ketol-acid reductoisomerase: ilvC.
(4) (R)-2,3-Dihydroxy-3-methylbutanoate => 3-Methyl-2-oxobutanoic acid. (R)-2,3-Dihydroxy-3-methylbutanoate <=> 3-Methyl-2-oxobutanoic acid + H2O (R04441, EC 4.2.1.9). Catalysed by dihydroxy-acid dehydratase: ilvD (KNN16_14250).
(5) 3-Methyl-2-oxobutanoic acid => L-Valine. L-Valine + 2-Oxoglutarate <=> 3-Methyl-2-oxobutanoic acid + L-Glutamate (R01214, EC 2.6.1.42). Catalysed by branched-chain amino acid aminotransferase: KNN16_01145, KNN16_10060.
(6) New starting compound: 2-Oxobutanoate => (S)-2-Aceto-2-hydroxybutanoate. Pyruvate + 2-Oxobutanoate <=> (S)-2-Aceto-2-hydroxybutanoate + CO2 (R08648, EC 2.2.1.6). Catalysed by acetolactate synthase I/III small subunit: ilvN.
(7) (S)-2-Aceto-2-hydroxybutanoate <=> (R)-3-Hydroxy-3-methyl-2-oxopentanoate (R05069, EC 1.1.1.86). Catalysed by ketol-acid reductoisomerase: ilvC.
(8) (R)-3-Hydroxy-3-methyl-2-oxopentanoate <=> (R)-2,3-Dihydroxy-3-methylpentanoate. (R)-2,3-Dihydroxy-3-methylpentanoate + NADP+ <=> (R)-3-Hydroxy-3-methyl-2-oxopentanoate + NADPH + H+ (R05068, EC 1.1.1.86). Catalysed by ketol-acid reductoisomerase: ilvC.
(9) (R)-2,3-Dihydroxy-3-methylpentanoate => (S)-3-Methyl-2-oxopentanoic acid. (R)-2,3-Dihydroxy-3-methylpentanoate <=> (S)-3-Methyl-2-oxopentanoic acid + H2O (R05070, EC 4.2.1.9). Catalysed by dihydroxy-acid dehydratase: ilvD.
(10) (S)-3-Methyl-2-oxopentanoic acid => L-Isoleucine. L-Isoleucine + 2-Oxoglutarate <=> (S)-3-Methyl-2-oxopentanoic acid + L-Glutamate (R02199, EC 2.6.1.42). Catalysed by branched-chain amino acid aminotransferase: KNN16_01145, KNN16_10060.

Leucine biosynthesis, 2-oxoisovalerate => 2-oxoisocaproate (module M00432, complete in this genome):
(1) 3-Methyl-2-oxobutanoic acid + Acetyl-CoA => alpha-Isopropylmalate. alpha-Isopropylmalate + CoA <=> Acetyl-CoA + 3-Methyl-2-oxobutanoic acid + H2O (R01213, EC 2.3.3.13). Catalysed by 2-isopropylmalate synthase: cimA (KNN16_14260).
(2) alpha-Isopropylmalate <=> (2R,3S)-3-Isopropylmalate. alpha-Isopropylmalate <=> 2-Isopropylmaleate + H2O (R03968, EC 4.2.1.33). Catalysed by 3-isopropylmalate/(R)-2-methylmalate dehydratase large subunit: KNN16_06540. Then: (2R,3S)-3-Isopropylmalate <=> 2-Isopropylmaleate + H2O (R04001, EC 4.2.1.33). Catalysed by 3-isopropylmalate/(R)-2-methylmalate dehydratase large subunit: KNN16_06540.
(3) (2R,3S)-3-Isopropylmalate => 4-Methyl-2-oxopentanoate. (2R,3S)-3-Isopropylmalate + NAD+ <=> (2S)-2-Isopropyl-3-oxosuccinate + NADH + H+ (R04426, EC 1.1.1.85). Catalysed by 3-isopropylmalate dehydrogenase: leuB (KNN16_14255). Then: 4-Methyl-2-oxopentanoate + CO2 <=> (2S)-2-Isopropyl-3-oxosuccinate (R01652). Non-enzymatic.

Further reactions:
  (R)-2-Methylmalate => 2-Methylmaleate. (R)-2-Methylmalate <=> 2-Methylmaleate + H2O (R03896, EC 4.2.1.35). Catalysed by 3-isopropylmalate/(R)-2-methylmalate dehydratase large subunit: KNN16_06540.
  2-Methylmaleate => D-erythro-3-Methylmalate. 2-Methylmaleate + H2O <=> D-erythro-3-Methylmalate (R03898, EC 4.2.1.35). Catalysed by 3-isopropylmalate/(R)-2-methylmalate dehydratase large subunit: KNN16_06540.
  D-erythro-3-Methylmalate => 2-Oxobutanoate. 2-Oxobutanoate + CO2 + NADH + H+ <=> D-erythro-3-Methylmalate + NAD+ (R00994, EC 1.1.1.85). Catalysed by 3-isopropylmalate dehydrogenase: leuB.
  L-Leucine <=> 4-Methyl-2-oxopentanoate. L-Leucine + 2-Oxoglutarate <=> 4-Methyl-2-oxopentanoate + L-Glutamate (R01090, EC 2.6.1.42). Catalysed by branched-chain amino acid aminotransferase: KNN16_01145, KNN16_10060.

Modules complete in this genome:
  Valine/isoleucine biosynthesis, pyruvate => valine / 2-oxobutanoate => isoleucine (M00019)
  Isoleucine biosynthesis, threonine => 2-oxobutanoate => isoleucine (M00570)
  Leucine biosynthesis, 2-oxoisovalerate => 2-oxoisocaproate (M00432)
